Organism: Marivita hallyeonensis. Proteins placed by automatic annotation (unreviewed entries).

Sub-pathway: (S)-malate from isocitrate
Step 2 of 2: malate synthase (EC 2.3.3.9). Genes: glcB (SAMN05443551_3198, A0A1M5W1M2)
  glyoxylate + acetyl-CoA + H2O = (S)-malate + CoA + H(+) [RHEA:18181]

Pathway: glyoxylate cycle (carbohydrate metabolism) in Marivita hallyeonensis.
